# Carbohydrate metabolism > starch metabolism > degradation > phosphorylation

Organism: Acer truncatum
Source: MapMan bin assignment (PLAZA 5.0)

Carbohydrate metabolism > starch metabolism > degradation > phosphorylation > glucan, water dikinase (GWD) (2):
Atru.chr11.2087, Atru.chr13.974

Carbohydrate metabolism > starch metabolism > degradation > phosphorylation > phosphoglucan, water dikinase (PWD) (1):
Atru.chr3.1828

Carbohydrate metabolism > starch metabolism > degradation > phosphorylation > dikinase regulator (ESV1) (1):
- Atru.chr13.150

Identifier: 3.2.3.1
Parent bin: Carbohydrate metabolism > starch metabolism > degradation
Child terms with annotated genes: Carbohydrate metabolism > starch metabolism > degradation > phosphorylation > glucan, water dikinase (GWD) (2); Carbohydrate metabolism > starch metabolism > degradation > phosphorylation > phosphoglucan, water dikinase (PWD) (1); Carbohydrate metabolism > starch metabolism > degradation > phosphorylation > dikinase regulator (ESV1) (1)
